Organism: Runella defluvii. Proteins placed by automatic annotation (unreviewed entries).

Sub-pathway: CMP-3-deoxy-D-manno-octulosonate from 3-deoxy-D-manno-octulosonate and CTP
Step 1 of 1: 3-deoxy-manno-octulosonate cytidylyltransferase (EC 2.7.7.38). Genes: kdsB (FHS57_004840, A0A7W5ZQC8)
  3-deoxy-alpha-D-manno-oct-2-ulosonate + CTP = CMP-3-deoxy-beta-D-manno-octulosonate + diphosphate [RHEA:23448]

Pathway: CMP-3-deoxy-D-manno-octulosonate biosynthesis (nucleotide-sugar biosynthesis) in Runella defluvii.
